Organism: Rattus norvegicus (translated from human by orthology)

Regulation collected from pathway and interaction resources:
- Binding partners, no direction known: A6J0T4 [DIP, HINT; PMID 20937909, 31288074, 33961781]

Target: A6K2Q7
Identifier: A6K2Q7